Organism: Hydnomerulius pinastri MD-312. Proteins placed by automatic annotation (unreviewed entries).

Member: 3-hydroxyisobutyrate dehydrogenase (EC 1.1.1.31). Genes: HYDPIDRAFT_98323 (A0A0C9W3A6)
  3-hydroxy-2-methylpropanoate + NAD(+) = 2-methyl-3-oxopropanoate + NADH + H(+) [RHEA:17681]

Pathway: L-valine degradation (amino-acid degradation) in Hydnomerulius pinastri MD-312.
